Fatty Acid Metabolism in Pseudoalteromonas translucida KMM 520
Subsystem of EMBL GEMs Pseudoalteromonas translucida KMM 520, a genome-scale metabolic model of Pseudoalteromonas translucida KMM 520. It holds 7 reactions and 6 genes.
The model file names no subsystems; reactions are grouped by the subsystem or pathway that their identifiers have in BiGG, VMH, KEGG or MetaCyc, so a group may be only a fragment of its pathway.

1. Palmitoyl CoA desaturase  n C160CoA   n C161CoA (DESAT16), EC 1.14.19.1
   H+ + NADPH + O2 + Palmitoyl-CoA (n-C16:0CoA) -> 2 H2O + Hexadecenoyl-CoA (n-C16:1CoA) + NADP+  (cytosol)
   Genes: WP_058373214.1 or WP_058374380.1

2. Stearoyl CoA desaturase  n C180CoA   n C181CoA (DESAT18), EC 1.14.19.1
   H+ + NADPH + O2 + Stearoyl-CoA (n-C18:0CoA) -> 2 H2O + NADP+ + Octadecenoyl-CoA (n-C18:1CoA)  (cytosol)
   Genes: WP_058374380.1

3. Fatty acid oxidation (tetradecanoate) (FAO1)
   ATP + 7 CoA + 6 FAD + 6 H2O + 6 NAD+ + Tetradecanoate (n-C14:0) -> 7 Acetyl-CoA + AMP + 6 FADH2 + 6 H+ + 6 NADH + Diphosphate  (cytosol)
   Genes: WP_011326742.1 and WP_011326743.1 and WP_058373721.1 and WP_058375088.1

4. Fatty acid oxidation (n-C16:0) (FAO2)
   ATP + 8 CoA + 7 FAD + 7 H2O + Hexadecanoate (n-C16:0) + 7 NAD+ -> 8 Acetyl-CoA + AMP + 7 FADH2 + 7 H+ + 7 NADH + Diphosphate  (cytosol)
   Genes: WP_011326742.1 and WP_011326743.1 and WP_058373721.1 and WP_058375088.1

5. Fatty acid oxidation (octadecanoate) (FAO3)
   ATP + 9 CoA + 8 FAD + 8 H2O + 8 NAD+ + Octadecanoate (n-C18:0) -> 9 Acetyl-CoA + AMP + 8 FADH2 + 8 H+ + 8 NADH + Diphosphate  (cytosol)
   Genes: WP_011326742.1 and WP_011326743.1 and WP_058373721.1 and WP_058375088.1

6. Fatty acid synthase  n C120 (FAS120), EC 2.3.1.85
   Decanoate (n-C10:0) + 3 H+ + Malonyl-CoA + 2 NADPH -> CO2 + CoA + Dodecanoate (n-C12:0) + H2O + 2 NADP+  (cytosol)

7. PLCD
   H2O + Phosphatidyl 1D myo inositol -> 1,2-Diacyl-sn-glycerol (dihexadecanoyl, n-C16:0) + H+ + 1D-myo-Inositol 1-phosphate  (cytosol)